# Chromatin organisation > DNA methylation > RNA-directed DNA methylation (RdDM) pathway > de novo DNA methylase (DRM)

Organism: Citrus clementina
Source: MapMan bin assignment (PLAZA 5.0)

Genes assigned to this bin (1):
- LOC18051083 (DNA (cytosine-5)-methyltransferase DRM2)

Identifier: 12.5.1.11
Parent bin: Chromatin organisation > DNA methylation > RNA-directed DNA methylation (RdDM) pathway
